TCA cycle in Alkalicella caledoniensis LB2

Genome GCF_014467015.1 (Clostridia); 5 of 16 orthologous groups present.

- SdhA, Succinate dehydrogenase, flavoprotein subunit (COG1053; EC 1.3.5.1): HYG86_RS03820 (WP_213167623.1, 463 aa), HYG86_RS05515 (WP_213167925.1, 581 aa), HYG86_RS18010 (WP_213166929.1, 477 aa)
- TtdA, Fumarate hydratase class I, N-terminal domain (COG1951; EC 4.2.1.2): HYG86_RS02345 (WP_213167345.1, 282 aa)
- FumA, Fumarate hydratase class I, C-terminal domain (COG1838; EC 4.2.1.2): HYG86_RS02340 (WP_213167344.1, 192 aa)
- FumC, Fumarase hydratase, class II (COG0114; EC 4.2.1.2): HYG86_RS10230 (WP_213165476.1, 458 aa)
- Mdh, Malate dehydrogenase (COG0039; EC 1.1.1.37): HYG86_RS00010 (WP_213166951.1, 303 aa)
Not found in this genome: GltA (COG0372), AcnA (COG1048), AcnB (COG1049), Icd (COG0538), IcdM (COG2838), LeuB (COG0473), SucA (COG0567), SucD (COG0074), SucC (COG0045), SdhB/FrdB (COG0479), AllD (COG2055)
